1076744.3 (emmamglass/ProbioticsAndWomensHealth): Cysteine and methionine metabolism
Organism: Allofranklinella schreckenbergeri
25 reactions and 29 genes.
The model file names no subsystems; reactions are grouped by the subsystem or pathway that their identifiers have in BiGG, VMH, KEGG or MetaCyc, so a group may be only a fragment of its pathway.
Gene identifiers with a prefix, such as vei:Veis_4712, appear to be sequence matches in KEGG and can belong to other species.

1. Serine Acetyltransferase (rxn27109_c), EC 2.3.1.30
   Acetyl-CoA + L-Serine <=> O-Acetyl-L-serine + CoA  (cytosol)
   Genes: vei:Veis_4712 or rfr:Rfer_2890

2. Cysteine Synthase (rxn32343_c), EC 2.5.1.47, 2.5.1.65
   H2S + O-Acetyl-L-serine => Acetate + L-Cysteine  (cytosol)
   Genes: acio:EAG14_18330 or pfla:Pflav_073950 or tsv:DSM104635_02756

3. O3-Acetyl-L-serine acetate-lyase (adding hydrogen sulfide) (rxn02246_c), EC 2.5.1.47, 2.5.1.48
   H2S2O3 + O-Acetyl-L-serine <=> S-sulfocysteine + Acetate + H+  (cytosol)
   Genes: otk:C6570_15535

4. CGT (rxn34671_c), EC 2.6.1.1, 2.6.1.3
   Mercaptopyruvate + L-Glutamate <=> 2-Oxoglutarate + L-Cysteine  (cytosol)
   Genes: dra:DR_0623 or pmut:DPM13_18890

5. 2-keto-4-methylthiobutyrate transamination (rxn32249_c), EC 2.6.1.5, 2.6.1.57
   4-methylthio 2-oxobutyrate + L-Glutamate <=> 2-Oxoglutarate + L-Methionine  (cytosol)
   Genes: acin:CBP34_09955

6. L-Cysteate:2-oxoglutarate aminotransferase (rxn33740_c), EC 2.6.1.1
   L-Cysteate + 2-Oxoglutarate <=> L-Glutamate + 3-Sulfopyruvate  (cytosol)
   Genes: dra:DR_0623 or pmut:DPM13_18890

7. 3-Sulfino-L-Alanine:2-Oxoglutarate Aminotransferase (rxn33295_c), EC 2.6.1.1
   3-Sulfinoalanine + 2-Oxoglutarate <=> 3-Sulfinopyruvate + L-Glutamate  (cytosol)
   Genes: dra:DR_0623 or pmut:DPM13_18890

8. (R)-2-hydroxyacid:NAD+ oxidoreductase (rxn04934_c), EC 1.1.1.272, 1.1.1.337
   (2R)-3-Sulfolactate + NAD <=> 3-Sulfopyruvate + NADH + H+  (cytosol)
   Genes: hyb:Q5W_14920

9. 5-Methyltetrahydrofolate:L-homocysteine S-methyltransferase (rxn35345_c), EC 2.1.1.13
   5-Methyltetrahydrofolate + Homocysteine <=> L-Methionine + Tetrahydrofolate  (cytosol)
   Genes: ack:C380_01075 or daa:AKL17_2636 or amon:H9L24_14995

10. Methionine Adenosyltransferase (rxn28979_c), EC 2.5.1.6
   H2O + ATP + L-Methionine => Phosphate + PPi + S-Adenosyl-L-methionine + H+  (cytosol)
   Genes: cke:B5M06_03685

11. DNA (cytosine-5-)-methyltransferase (rxn35283_c), EC 2.1.1.37
   DNA cytosine + S-Adenosyl-L-methionine <=> DNA 5-methylcytosine + S-Adenosyl-homocysteine + H+  (cytosol)
   Genes: aqs:DKK66_19220 or ank:AnaeK_3948

12. S-Adenosyl-L-homocysteine homocysteinylribohydrolase (rxn00143_c), EC 3.2.2.9
   H2O + S-Adenosyl-homocysteine <=> S-Ribosylhomocysteine + Adenine  (cytosol)
   Genes: bagr:BA6348_10110

13. 5'-methylthioadenosine nucleosidase (rxn30734_c), EC 3.2.2.16, 3.2.2.9
   5-Methylthioadenosine + H2O <=> 5-Methylthio-D-ribose + Adenine  (cytosol)
   Genes: bagr:BA6348_10110

14. S-Methyl-5'-Thioadenosine:Phosphate S-Methyl-5-Thio-Alpha-D-Ribosyl-Transferase (rxn01022_c), EC 2.4.2.28
   methylthioribose-1-phosphate + Adenine => Phosphate + 5-Methylthioadenosine  (cytosol)
   Genes: thef:E1B22_09150 or tmr:Tmar_1098

15. Putrescine Aminopropyltransferase (rxn28988_c), EC 2.5.1.16
   S-Adenosylmethioninamine + Putrescine <=> Spermidine + H+ + 5-Methylthioadenosine  (cytosol)
   Genes: otk:C6570_13920

16. S-Adenosylmethioninamine:Spermidine 3-Aminopropyltransferase (rxn34576_c), EC 2.5.1.16, 2.5.1.22
   Spermine + H+ + 5-Methylthioadenosine <=> Spermidine + S-Adenosylmethioninamine  (cytosol)
   Genes: otk:C6570_13920

17. ADENOSYLHOMOCYSTEINASE-RXN (rxn33400_c), EC 3.3.1.1
   H2O + S-Adenosyl-homocysteine <=> Homocysteine + Adenosine  (cytosol)
   Genes: oto:ADJ79_12840

18. L-Methionine methanethiol-lyase (deaminating) (rxn30731_c), EC 4.4.1.11
   H2O + L-Methionine => MTTL + NH3 + 2-Oxobutyrate  (cytosol)
   Genes: cbi:CLJ_B0032

19. L-Cysteine Hydrogen-Sulfide-Lyase (Deaminating; Pyruvate-Forming) (rxn33352_c), EC 4.1.99.1, 4.4.1.1, 4.4.1.28
   H2O + L-Cysteine => NH3 + Pyruvate + H+ + H2S  (cytosol)
   Genes: melm:C7H73_10385

20. 3-Mercaptopyruvate:cyanide sulfurtransferase (rxn02229_c), EC 2.8.1.2
   Sulfite + Mercaptopyruvate <=> Pyruvate + H2S2O3  (cytosol)
   Genes: frx:F7310_00590 or otk:C6570_14860

21. L-Cystine L-Cysteine-Lyase (Deaminating) (rxn01735_c), EC 4.4.1.1, 4.4.1.8
   L-Cystine + H2O <=> Thiocysteine + NH3 + Pyruvate  (cytosol)
   Genes: melm:C7H73_10385

22. O-Acetyl-L-Homoserine:Hydrogen Sulfide S-(3-Amino-3-Carboxypropyl)Transferase (rxn35281_c), EC 2.5.1.49, 4.2.99.10
   O-Acetyl-L-homoserine + H2S => Homocysteine + Acetate  (cytosol)
   Genes: aaa:Acav_2300 or psd:DSC_05095

23. Beta-cystathionase (rxn30634_c), EC 4.4.1.8
   (2R)-2-azaniumyl-4-{[(2R)-2-azaniumyl-2-carboxylatoethyl]sulfanyl}butanoate + H2O => NH3 + Pyruvate + Homocysteine  (cytosol)
   Genes: melm:C7H73_10385

24. Homoserine O-Succinyltransferase (rxn33981_c), EC 2.3.1.46
   Succinyl-CoA + L-Homoserine => O-Succinyl-L-homoserine + CoA  (cytosol)
   Genes: aaa:Acav_4770 or teq:TEQUI_0452

25. Acetyl-CoA:L-homoserine O-acetyltransferase (rxn01303_c), EC 2.3.1.31
   Acetyl-CoA + L-Homoserine => CoA + O-Acetyl-L-homoserine  (cytosol)
   Genes: aaa:Acav_4770 or teq:TEQUI_0452